Organism: Mus musculus (translated from human by orthology)
Modification: phosphorylation
Evidence: text mining, prediction, high-throughput screens or automatic expansion of pathway diagrams; not curated as such by hand; the effect may be indirect

Proteins and sites reported downstream:
Ikbkb: Ser181 [Sparser; PMID 29312296]

Upstream protein: Lrrc4
Protein name: Leucine-rich repeat-containing protein 4